Protein lipoylation via endogenous pathway in Conchiformibius steedae

Class: Protein modification. Proteins placed by automatic annotation (unreviewed entries).

Sub-pathway: protein N(6)-(lipoyl)lysine from octanoyl-[acyl-carrier-protein]
Step 1 of 2: lipoyl(octanoyl) transferase (EC 2.3.1.181). Genes: lipB (EII21_09355, A0A3P2A2Z1)
  octanoyl-[ACP] + L-lysyl-[protein] = N(6)-octanoyl-L-lysyl-[protein] + holo-[ACP] + H(+) [RHEA:17665]
Step 2 of 2: lipoyl synthase (EC 2.8.1.8). Genes: lipA (EII21_09325, A0A3P2A1K2)
  [[Fe-S] cluster scaffold protein carrying a second [4Fe-4S](2+) cluster] + N(6)-octanoyl-L-lysyl-[protein] + 2 oxidized [2Fe-2S]-[ferredoxin] + 2 S-adenosyl-L-methionine + 4 H(+) = [[Fe-S] cluster scaffold protein] + N(6)-[(R)-dihydrolipoyl]-L-lysyl-[protein] + 4 Fe(3+) + 2 hydrogen sulfide + 2 5'-deoxyadenosine + 2 L-methionine + 2 reduced [2Fe-2S]-[ferredoxin] [RHEA:16585]
